PAWR: predicted functional interactions
Reactome functional interaction network. Organism: Homo sapiens.

- PAWR has a predicted functional interaction (classifier score) with DAPK3 (0.91), FAF1 (0.89), THAP1 (0.89), WT1 (0.91).